Pathway: Bacterial invasion of epithelial cells - Cyclopterus lumpus (lumpfish)
KEGG pathway clum05100
Organism: Cyclopterus lumpus (lumpfish) (Eukaryotes > Animals > Fishes > other Teleostei)
Derived from the reference map by orthology, which does not show that the pathway is active here.
Class: Human Diseases > Infectious disease: bacterial

Many pathogenic bacteria can invade phagocytic and non-phagocytic cells and colonize them intracellularly, then become disseminated to other cells. Invasive bacteria induce their own uptake by non-phagocytic host cells (e.g. epithelial cells) using two mechanisms referred to as zipper model and trigger model. Listeria, Staphylococcus, Streptococcus, and Yersinia are examples of bacteria that enter using the zipper model. These bacteria express proteins on their surfaces that interact with cellular receptors, initiating signalling cascades that result in close apposition of the cellular membrane around the entering bacteria. Shigella and Salmonella are the examples of bacteria entering cells using the trigger model. These bacteria use type III secretion systems to inject protein effectors that interact with the actin cytoskeleton.

[Interactions and regulation (reference wiring, genes placed by orthology)]
  117732378 [CDH1]/117743986 [CDH1] activates ctnnb1/117738892 [CTNNB1].
  ctnnb1/117738892 [CTNNB1] is linked to ctnna2/ctnna1 and arhgap10 (relation type not given).
  arhgap10 activates actb2 group (actb2, actb1, 117736034 [ACTB_G1], 117736035 [ACTB_G1]).
  cbl/117743080 [CBL] ubiquitinates met.
  met phosphorylates gab1/117747508 [GAB1].
  gab1/117747508 [GAB1] activates pik3r3b group (pik3r3b, pik3r1, pik3r2, pik3ca, pik3cd, pik3cb, 117729698 [PIK3R1_2_3], 117736025 [PIK3R1_2_3], 117746515 [PIK3R1_2_3], 117746514 [PIK3CA_B_D], 117747650 [PIK3CA_B_D]) and crkl/crk/117742730 [CRK].
  pik3r3b group activates cdc42 group (cdc42, cdc42l, 117732983 [CDC42], 117738805 [CDC42]).
  cdc42 group activates waslb/wasla.
  waslb/wasla activates actr2a group (actr2a, arpc5b, arpc4, arpc3, arpc1b, arpc1a, arpc2, 117743777 [ACTR2], zgc:101810, 117745730 [ACTR3], 117750133 [ACTR3], 117746953 [ARPC5], 117731253 [ARPC4], zgc:86896).
  actr2a group activates actb2 group.
  crkl/crk/117742730 [CRK] activates dock1.
  dock1 activates 117734495 [RAC1]/117748690 [RAC1].
  117734495 [RAC1]/117748690 [RAC1] activates wasf1/wasf2.
  wasf1/wasf2 activates actr2a group.
  src/117731319 [SRC] activates hcls1/117728826 [CTTN] and ptk2aa/117745047 [PTK2].
  hcls1/117728826 [CTTN] activates dnm3a group (dnm3a, dnm1a, dnm3b, dnm2a, 117736308 [DNM1_3], 117726156 [DNM2]).
  ptk2aa/117745047 [PTK2] activates bcar1.
  bcar1 phosphorylates 117731487 [PXN].
  117731487 [PXN] activates actb2 group.
  fn1b/117750175 [FN1] activates itga5 group (itga5, itgb1a, 117730352 [ITGA5], 117746128 [ITGB1]).
  itga5 group activates ilk/117741397 [ILK].
  ilk/117741397 [ILK] phosphorylates 117731487 [PXN].
  117741205 [ARHGEF26] activates rhogd/rhogb.
  rhogd/rhogb activates elmo1/elmo2/elmo3.
  elmo1/elmo2/elmo3 activates dock1.
  rhoab group (rhoab, rhoaa, 117730678 [RHOA], 117730842 [RHOA], 117733461 [RHOA], 117733462 [RHOA]) activates actb2 group.
  117743952 [VCL]/117748454 [VCL] activates actb2 group.

[Genes]
  pik3ca (117729144): phosphatidylinositol 4,5-bisphosphate 3-kinase catalytic subunit alpha isoform isoform X1 [K00922; EC 2.7.1.153]
  pik3cd (117732996): phosphatidylinositol 4,5-bisphosphate 3-kinase catalytic subunit delta isoform isoform X1 [K00922; EC 2.7.1.153]
  pik3cb (117741125): phosphatidylinositol 4,5-bisphosphate 3-kinase catalytic subunit beta isoform isoform X1 [K00922; EC 2.7.1.153]
  117746514: phosphatidylinositol 4,5-bisphosphate 3-kinase catalytic subunit alpha isoform [K00922; EC 2.7.1.153]
  117747650: phosphatidylinositol 4,5-bisphosphate 3-kinase catalytic subunit alpha isoform-like isoform X1 [K00922; EC 2.7.1.153]
  dnm3a (117729489): dynamin 1/3 [K01528; EC 3.6.5.5]
  117736308: dynamin-1-like isoform X1 [K01528; EC 3.6.5.5]
  dnm1a (117740339): dynamin-1a isoform X1 [K01528; EC 3.6.5.5]
  dnm3b (117746580): dynamin-3 [K01528; EC 3.6.5.5]
  117738892: catenin beta 1 [K02105]
  ctnnb1 (117745083): catenin beta-1 [K02105]
  pik3r3b (117729683): phosphoinositide-3-kinase, regulatory subunit 3b (gamma) isoform X1 [K02649]
  117729698: phosphatidylinositol 3-kinase regulatory subunit gamma-like [K02649]
  117736025: phosphatidylinositol 3-kinase regulatory subunit alpha-like isoform X1 [K02649]
  pik3r1 (117740185): phosphatidylinositol 3-kinase regulatory subunit alpha isoform X1 [K02649]
  117746515: phosphatidylinositol 3-kinase regulatory subunit gamma-like isoform X1 [K02649]
  pik3r2 (117746960): phosphatidylinositol 3-kinase regulatory subunit beta [K02649]
  117734495: ras-related C3 botulinum toxin substrate 1 [K04392]
  117748690: ras-related C3 botulinum toxin substrate 1-like [K04392]
  cdc42 (117730294): cell division control protein 42 homolog [K04393]
  117732983: cell division control protein 42 homolog [K04393]
  117738805: cell division control protein 42 homolog [K04393]
  cdc42l (117745495): cell division cycle 42, like [K04393]
  crkl (117740248): crk-like protein [K04438]
  crk (117741967): adapter molecule crk [K04438]
  117742730: C-crk adapter molecule crk [K04438]
  117730678: rho-related GTP-binding protein RhoA-B [K04513]
  117730842: rho-related GTP-binding protein RhoC-like [K04513]
  rhoab (117733369): rho-related GTP-binding protein RhoA-B [K04513]
  117733461: rho-related GTP-binding protein RhoA-D [K04513]
  117733462: rho-related GTP-binding protein RhoA-C-like [K04513]
  rhoaa (117733905): rho-related GTP-binding protein RhoA-A [K04513]
  clta (117729807): clathrin light chain A [K04644]
  cltb (117737105): clathrin light chain B isoform X1 [K04645]
  cltcl1 (117735976): LOW QUALITY PROTEIN: clathrin heavy chain 1 [K04646]
  117741384: clathrin heavy chain 1-like isoform X1 [K04646]
  cltca (117742788): clathrin, heavy chain a (Hc) isoform X1 [K04646]
  cbl (117741864): E3 ubiquitin-protein ligase CBL isoform X1 [K04707; EC 2.3.2.27]
  117743080: E3 ubiquitin-protein ligase CBL-like [K04707; EC 2.3.2.27]
  met (117732749): hepatocyte growth factor receptor [K05099; EC 2.7.10.1]
  117732378: B-cadherin-like [K05689]
  117743986: B-cadherin-like isoform X1 [K05689]
  ctnna2 (117732105): catenin alpha-2 isoform X1 [K05691]
  ctnna1 (117737168): catenin alpha-1 [K05691]
  actb2 (117734597): actin, cytoplasmic 2 [K05692]
  117736034: actin, cytoplasmic 1-like [K05692]
  117736035: actin, cytoplasmic 1-like [K05692]
  actb1 (117739169): actin, cytoplasmic 1 [K05692]
  117743952: vinculin-like isoform X1 [K05700]
  117748454: vinculin [K05700]
  117731319: proto-oncogene tyrosine-protein kinase Src-like isoform X1 [K05704; EC 2.7.10.2]
  src (117733112): proto-oncogene tyrosine-protein kinase Src [K05704; EC 2.7.10.2]
  117750175: fibronectin-like [K05717]
  fn1b (117750662): fibronectin 1b isoform X1 [K05717]
  117746128: integrin beta-1-like [K05719]
  itgb1a (117749806): integrin beta-1a [K05719]
  ptk2aa (117738859): protein tyrosine kinase 2aa isoform X1 [K05725; EC 2.7.10.2]
  117745047: focal adhesion kinase 1-like isoform X1 [K05725; EC 2.7.10.2]
  bcar1 (117732825): breast cancer anti-estrogen resistance 1 [K05726]
  wasf2 (117739225): wiskott-Aldrich syndrome protein family member 2 [K05748]
  wasf1 (117727431): wiskott-Aldrich syndrome protein family member 1 [K05753]
  arpc5b (117729622): actin-related protein 2/3 complex subunit 5b [K05754]
  117746953: actin-related protein 2/3 complex subunit 5-like isoform X1 [K05754]
  117731253: actin-related protein 2/3 complex subunit 4-like [K05755]
  arpc4 (117731390): actin-related protein 2/3 complex subunit 4 [K05755]
  arpc3 (117740137): actin-related protein 2/3 complex subunit 3 [K05756]
  arpc1b (117730446): actin-related protein 2/3 complex subunit 1B [K05757]
  arpc1a (117733603): actin-related protein 2/3 complex subunit 1A [K05757]
  zgc:86896 (117735682): actin-related protein 2/3 complex subunit 1A-A [K05757]
  arpc2 (117742858): actin-related protein 2/3 complex subunit 2 [K05758]
  117731487: paxillin-like isoform X1 [K05760]
  hcls1 (117726071): hematopoietic lineage cell-specific protein isoform X1 [K06106]
  117728826: src substrate cortactin-like isoform X1 [K06106]
  117741397: integrin-linked protein kinase [K06272; EC 2.7.11.1]
  ilk (117743130): integrin-linked protein kinase [K06272; EC 2.7.11.1]
  cav1 (117732778): caveolin-1 [K06278]
  shc1 (117745760): SHC-transforming protein 1 isoform X1 [K06279]
  117730352: integrin alpha 5 [K06484]
  itga5 (117733001): integrin alpha 5 [K06484]
  rhogd (117737400): ras homolog gene family, member Gd [K07863]
  rhogb (117742609): ras homolog family member Gb isoform X1 [K07863]
  gab1 (117737392): GRB2-associated-binding protein 1 isoform X1 [K09593]
  117747508: GRB2-associated-binding protein 1-like isoform X1 [K09593]
  elmo1 (117738871): engulfment and cell motility protein 1 [K12366]
  cav4a (117730537): caveolin-2 [K12958]
  117731161: LOW QUALITY PROTEIN: caveolin-2-like [K12958]
  cav2 (117731765): caveolin-2 [K12958]
  cav4b (117733837): caveolin-2 [K12958]
  cav3 (117731250): caveolin-3 [K12959]
  dock1 (117748503): dedicator of cytokinesis protein 1 [K13708]
  mad2l2 (117733391): mitotic spindle assembly checkpoint protein MAD2B [K13728]
  arhgap10 (117732035): rho GTPase-activating protein 10 isoform X1 [K13736]
  cd2ap (117727012): CD2-associated protein isoform X1 [K13738]
  117741205: rho guanine nucleotide exchange factor 26-like isoform X1 [K13744]
  sept3 (117732086): neuronal-specific septin-3 [K16938]
  117734584: neuronal-specific septin-3-like isoform X1 [K16938]
  septin12 (117735650): uncharacterized protein sept12 isoform X1 [K16938]
  117743900: neuronal-specific septin-3-like isoform X1 [K16938]
  septin6 (117737159): septin-6 isoform X1 [K16939]
  117737341: septin-8-A-like [K16939]
  septin8a (117742272): septin-8-A [K16939]
  zgc:63587 (117736586): septin-2A [K16942]
  septin2 (117746085): septin-2 [K16942]
  actr2a (117733013): actin-related protein 2-A [K17260]
  117743777: actin-related protein 2-A [K17260]
  zgc:101810 (117747655): actin-related protein 2 [K17260]
  shc2 (117729725): SHC-transforming protein 2 [K17447]
  shc3 (117740595): SHC-transforming protein 3 [K17448]
  117747334: SHC-transforming protein 4-like [K17449]
  117745730: actin-related protein 3 [K18584]
  117750133: actin-related protein 3-like [K18584]
  elmo2 (117730954): engulfment and cell motility protein 2 [K18985]
  elmo3 (117732188): engulfment and cell motility protein 3 [K19241]
  117726156: dynamin-2-like isoform X1 [K23484; EC 3.6.5.5]
  dnm2a (117735108): dynamin-3 isoform X1 [K23484; EC 3.6.5.5]
  waslb (117726000): WASP like actin nucleation promoting factor b isoform X1 [K23612]
  wasla (117732820): WASP like actin nucleation promoting factor a isoform X1 [K23612]
